One subsystem of KBase model GCF_000024465.1, a genome-scale metabolic model of Puniceispirillum marinum (SeqCode): 6 reactions and 9 genes.
The model file names no subsystems; reactions are grouped by the subsystem or pathway that their identifiers have in BiGG, VMH, KEGG or MetaCyc, so a group may be only a fragment of its pathway.

- ATP + Glycine + gamma-Glutamylcysteine → ADP + Phosphate + GSH + H+ in the cytosol. gamma-L-Glutamyl-L-cysteine:glycine ligase (ADP-forming) (EC 6.3.2.3), encoded by SAR116_RS08405.
- H2O2 + 2 GSH → 2 H2O + Oxidized glutathione in the cytosol. Glutathione:hydrogen-peroxide oxidoreductase (EC 1.11.1.9), encoded by SAR116_RS12090.
- NADP + 2 GSH ⇌ NADPH + H+ + Oxidized glutathione in the cytosol. glutathione:NADP+ oxidoreductase (EC 1.6.4.2, 1.8.1.7), encoded by SAR116_RS03520.
- H2O + GSH ⇌ L-Glutamate + Cys-Gly in the cytosol. glutathione gamma-glutamylaminopeptidase (EC 2.3.2.2, 3.4.19.13), encoded by SAR116_RS06930.
- ATP + L-Glutamate + L-Cysteine → ADP + Phosphate + H+ + gamma-Glutamylcysteine in the cytosol. L-Glutamate:L-cysteine gamma-ligase (ADP-forming) (EC 6.3.2.2), encoded by SAR116_RS05725.
- H2O + Cys-Gly ⇌ Glycine + L-Cysteine in the cytosol. L-cysteinylglycine dipeptidase (EC 3.4.11.1, 3.4.11.2, 3.4.11.23), encoded by SAR116_RS03425 or SAR116_RS03245 or SAR116_RS00490 or SAR116_RS07640.

Subsystem: Glutathione metabolism